Organism: Ruminococcus gnavus ATCC 29149, genome GCF_009831375.1 (Clostridia); 3 of 12 orthologous groups of one pathway present.

- CpaF, Flp/Tad pilus assembly ATPase CpaF/TadA (COG4962): RGna_RS11135 (WP_004844163.1, 411 aa)
- TadB, Flp/Tad pilus assembly platform protein TadB (COG4965): RGna_RS11125 (WP_004844161.1, 407 aa), RGna_RS11130 (WP_004844162.1, 232 aa)
- TadE, Flp/Tad pilus assembly protein TadE/TadG (TadG includes C-terminal von Willebrand factor A (vWFA) domain) (COG4961): RGna_RS11100 (WP_004844156.1, 131 aa)
Not found in this genome: CpaA (COG4960), CpaB (COG3745), CpaC (COG4964), CpaE (COG4963), Flp (COG3847), RcpB (COG6008), TadC (COG2064), TadD (COG5010), TadF (COG6007)

Pathway or system: Flp/Tad pili.
